Organism: Mycoplasmopsis citelli. Proteins placed by automatic annotation (unreviewed entries).

Sub-pathway: S-adenosyl-L-methionine from L-methionine
Step 1 of 1: methionine adenosyltransferase (EC 2.5.1.6). Genes: metK (NCTC10181_00332, A0A449B1N6)
  L-methionine + ATP + H2O = S-adenosyl-L-methionine + phosphate + diphosphate [RHEA:21080]

Pathway: S-adenosyl-L-methionine biosynthesis (amino-acid biosynthesis) in Mycoplasmopsis citelli.
